L-threonine biosynthesis in Pluralibacter gergoviae

Class: Amino-acid biosynthesis. Proteins placed by automatic annotation (unreviewed entries).

Sub-pathway: L-threonine from L-aspartate
Step 1 of 5: aspartate kinase (EC 2.7.2.4). Genes: ABW06_25655 (A0A0F0VNE5)
  L-aspartate + ATP = 4-phospho-L-aspartate + ADP [RHEA:23776]
Step 1 of 5: aspartate kinase (EC 2.7.2.4); homoserine dehydrogenase (EC 1.1.1.3). Genes: thrA (ABW06_15335, A0A0J5KYL6), metL (ABW06_21435, A0A0J5KZC8)
  L-aspartate + ATP = 4-phospho-L-aspartate + ADP [RHEA:23776]
  L-homoserine + NAD(+) = L-aspartate 4-semialdehyde + NADH + H(+) [RHEA:15757]
  L-homoserine + NADP(+) = L-aspartate 4-semialdehyde + NADPH + H(+) [RHEA:15761]
Step 2 of 5: aspartate-semialdehyde dehydrogenase (EC 1.2.1.11). Genes: asd (ABW06_21170, A0A0J5KVD5)
  L-aspartate 4-semialdehyde + phosphate + NADP(+) = 4-phospho-L-aspartate + NADPH + H(+) [RHEA:24284]
Step 4 of 5: homoserine kinase (EC 2.7.1.39). Genes: thrB (ABW06_15330, A0A0F0VZL3)
  L-homoserine + ATP = O-phospho-L-homoserine + ADP + H(+) [RHEA:13985]
Step 5 of 5: threonine synthase (EC 4.2.3.1). Genes: ABW06_15325 (A0A0J5KYM8)
  O-phospho-L-homoserine + H2O = L-threonine + phosphate [RHEA:10840]
